A KEGG organism pathway
Organism: Nostoc punctiforme (Prokaryotes > Bacteria > Cyanobacteriota > Nostoc)
The steps and any description are KEGG's general ones. This genome's genes are matched to them by orthology.

Genes:
* Npun_R4933: peptidyl-prolyl cis-trans isomerase, cyclophilin type [K03767; EC 5.2.1.8]

This pathway is Viral life cycle - HIV-1 - Nostoc punctiforme.
KEGG pathway npu03250
Class: Genetic Information Processing > Information processing in viruses
